EMBL GEMs Leptospira interrogans serovar Lai str 56601: Anaplerotic Reactions
Organism: Leptospira interrogans serovar Lai str 56601
5 reactions and 4 genes.
The model file names no subsystems; reactions are grouped by the subsystem or pathway that their identifiers have in BiGG, VMH, KEGG or MetaCyc, so a group may be only a fragment of its pathway.

1. Malic enzyme (NAD), EC 1.1.1.39
   L-Malate + Nicotinamide adenine dinucleotide -> CO2 + Nicotinamide adenine dinucleotide - reduced + Pyruvate  (cytosol)
   Genes: NP_710362.2

2. Malic enzyme (NADP), EC 1.1.1.40
   L-Malate + Nicotinamide adenine dinucleotide phosphate -> CO2 + Nicotinamide adenine dinucleotide phosphate - reduced + Pyruvate  (cytosol)
   Genes: NP_710362.2

3. Inorganic diphosphatase, EC 3.6.1.1
   H2O + Diphosphate -> H+ + 2 Phosphate  (cytosol)
   Genes: NP_712942.1 or NP_714054.1

4. Inorganic triphosphatase, EC 3.6.1.25
   H2O + Inorganic triphosphate -> H+ + Phosphate + Diphosphate  (cytosol)
   Genes: NP_712942.1 or NP_714054.1

5. Phosphoenolpyruvate carboxykinase, EC 4.1.1.49
   ATP + Oxaloacetate -> ADP + CO2 + Phosphoenolpyruvate  (cytosol)
   Genes: NP_710432.1